MapMan bin: Protein biosynthesis > ribosome biogenesis > large ribosomal subunit (LSU) > LSU proteome > component RPP2
Species: Trifolium pratense
Database: MapMan bin assignment (PLAZA 5.0)
Identifier: 17.1.2.1.47
Parent bin: Protein biosynthesis > ribosome biogenesis > large ribosomal subunit (LSU) > LSU proteome

Genes assigned to this bin (3):
- TPR.G23792
- TPR.G2695
- TPR.G35437
